# Protein homeostasis > proteolysis > serine-type peptidase activities > chloroplast Clp-type protease complex > non-proteolytic core component ClpR

Organism: Asparagus officinalis
Source: MapMan bin assignment (PLAZA 5.0)

Genes assigned to this bin (4):
- evm.TU.AsparagusV1_03.2969.V1.1
- evm.TU.AsparagusV1_05.929.V1.1
- evm.TU.AsparagusV1_07.993.V1.1
- evm.TU.AsparagusV1_08.367.V1.1

Identifier: 19.4.2.9.2
Parent bin: Protein homeostasis > proteolysis > serine-type peptidase activities > chloroplast Clp-type protease complex
